A KEGG organism pathway
Organism: Mycolicibacterium doricum (Prokaryotes > Bacteria > Actinomycetota > Mycolicibacterium)
Derived from the reference map by orthology, which does not show that the pathway is active here.

[Reactions]
  Formamide => Ammonia. Formamide + H2O <=> Formate + Ammonia (R00524, EC 3.5.1.49). Catalysed by formamidase: MDOR_15940.
  L-Asparagine => L-Aspartate. L-Asparagine + H2O <=> L-Aspartate + Ammonia (R00485, EC 3.5.1.1). Catalysed by L-asparaginase: ansA (MDOR_22730).
  3-Cyano-L-alanine => gamma-Glutamyl-beta-cyanoalanine. 3-Cyano-L-alanine + L-Glutamate <=> gamma-Glutamyl-beta-cyanoalanine + H2O (R03970, EC 2.3.2.2). Catalysed by gamma-glutamyltranspeptidase / glutathione hydrolase: ggt (MDOR_16760).
  3-Aminopropiononitrile => gamma-Glutamyl-beta-aminopropiononitrile. 3-Aminopropiononitrile + L-Glutamate <=> gamma-Glutamyl-beta-aminopropiononitrile + H2O (R03971, EC 2.3.2.2). Catalysed by gamma-glutamyltranspeptidase / glutathione hydrolase: ggt.
  Glycine <=> L-Serine. 5,10-Methylenetetrahydrofolate + Glycine + H2O <=> Tetrahydrofolate + L-Serine (R00945, EC 2.1.2.1). Catalysed by glycine hydroxymethyltransferase: glyA (MDOR_29020).

This pathway is Cyanoamino acid metabolism - Mycolicibacterium doricum.
KEGG pathway mdr00460
Class: Metabolism > Metabolism of other amino acids
